Tetrahydrofolate biosynthesis in Nocardia brasiliensis ATCC 700358

Class: Cofactor biosynthesis. Proteins placed by automatic annotation (unreviewed entries).

Sub-pathway: 2-amino-4-hydroxy-6-hydroxymethyl-7,8-dihydropteridine diphosphate from 7,8-dihydroneopterin triphosphate
Step 3 of 4: dihydroneopterin aldolase (EC 4.1.2.25); 7,8-dihydroneopterin oxygenase (EC 1.13.11.81). Genes: O3I_002230 (K0EN46)
  7,8-dihydroneopterin = 6-hydroxymethyl-7,8-dihydropterin + glycolaldehyde [RHEA:10540]
  7,8-dihydroneopterin + O2 = 7,8-dihydroxanthopterin + glycolaldehyde + formate + H(+) [RHEA:45332]
Step 4 of 4: 2-amino-4-hydroxy-6-hydroxymethyldihydropteridine diphosphokinase (EC 2.7.6.3). Genes: O3I_002235 (K0ENC5)
  6-hydroxymethyl-7,8-dihydropterin + ATP = (7,8-dihydropterin-6-yl)methyl diphosphate + AMP + H(+) [RHEA:11412]

Sub-pathway: 7,8-dihydrofolate from 2-amino-4-hydroxy-6-hydroxymethyl-7,8-dihydropteridine diphosphate and 4-aminobenzoate
Step 1 of 2: dihydropteroate synthase (EC 2.5.1.15). Genes: O3I_002225 (K0EGN2)
  (7,8-dihydropterin-6-yl)methyl diphosphate + 4-aminobenzoate = 7,8-dihydropteroate + diphosphate [RHEA:19949]

Sub-pathway: 5,6,7,8-tetrahydrofolate from 7,8-dihydrofolate
Step 1 of 1: dihydrofolate reductase (EC 1.5.1.3). Genes: O3I_037805 (K0EZW3)
  (6S)-5,6,7,8-tetrahydrofolate + NADP(+) = 7,8-dihydrofolate + NADPH + H(+) [RHEA:15009]

Not placed at a step:
Other members. Genes: O3I_035840 (K0F6X0)
